Organism: Xanthomonas albilineans GPE PC73. Proteins placed by automatic annotation (unreviewed entries).

Sub-pathway: L-valine from pyruvate
Step 1 of 4: acetolactate synthase (EC 2.2.1.6). Genes: ilvG (XALc_0758, D2UCH3)
  2 pyruvate + H(+) = (2S)-2-acetolactate + CO2 [RHEA:25249]
Step 2 of 4: ketol-acid reductoisomerase (NADP(+)) (EC 1.1.1.86); ketol-acid reductoisomerase [NAD(P)(+)] (EC 1.1.1.383). Genes: ilvC (XALc_0759, D2UCH4)
  (2R)-2,3-dihydroxy-3-methylbutanoate + NADP(+) = (2S)-2-acetolactate + NADPH + H(+) [RHEA:22068]
  (2R,3R)-2,3-dihydroxy-3-methylpentanoate + NADP(+) = (S)-2-ethyl-2-hydroxy-3-oxobutanoate + NADPH + H(+) [RHEA:13493]
Step 3 of 4: dihydroxy-acid dehydratase (EC 4.2.1.9). Genes: ilvD (XALc_2985, D2UGF1)
  (2R)-2,3-dihydroxy-3-methylbutanoate = 3-methyl-2-oxobutanoate + H2O [RHEA:24809]
  (2R,3R)-2,3-dihydroxy-3-methylpentanoate = (S)-3-methyl-2-oxopentanoate + H2O [RHEA:27694]
Step 4 of 4: branched-chain-amino-acid transaminase (EC 2.6.1.42). Genes: XALc_0476 (D2UB58)
  L-valine + 2-oxoglutarate = 3-methyl-2-oxobutanoate + L-glutamate [RHEA:24813]
  L-isoleucine + 2-oxoglutarate = (S)-3-methyl-2-oxopentanoate + L-glutamate [RHEA:24801]
  L-leucine + 2-oxoglutarate = 4-methyl-2-oxopentanoate + L-glutamate [RHEA:18321]

Pathway: L-valine biosynthesis (amino-acid biosynthesis) in Xanthomonas albilineans GPE PC73.
